Phospholipid biosynthesis in Maioricimonas rarisocia Mal4

Genome GCF_007747795.1 (Planctomycetota); 6 of 8 orthologous groups present.

- PlsC, 1-acyl-sn-glycerol-3-phosphate acyltransferase (COG0204; EC 2.3.1.51): Mal4_RS11910 (WP_145369452.1, 1174 aa), Mal4_RS12785 (WP_145369613.1, 229 aa)
  a 1-acyl-sn-glycero-3-phosphate + an acyl-CoA = a 1,2-diacyl-sn-glycero-3-phosphate + CoA
- Cls, Phosphatidylserine/phosphatidylglycerophosphate/cardiolipin synthase (COG1502; EC 2.7.8.8): Mal4_RS06460 (WP_145367701.1, 482 aa), Mal4_RS13785 (WP_145369794.1, 481 aa)
  a CDP-1,2-diacyl-sn-glycerol + L-serine = a 1,2-diacyl-sn-glycero-3-phospho-L-serine + CMP + H(+)
- Psd, Phosphatidylserine decarboxylase (COG0688; EC 4.1.1.65): Mal4_RS17750 (WP_231746564.1, 333 aa)
  a 1,2-diacyl-sn-glycero-3-phospho-L-serine + H(+) = a 1,2-diacyl-sn-glycero-3-phosphoethanolamine + CO2
- PgsA, Phosphatidylglycerophosphate synthase (COG0558; EC 2.7.8.5): Mal4_RS18575 (WP_145370663.1, 202 aa), Mal4_RS20550 (WP_145371023.1, 216 aa), Mal4_RS27960 (WP_145372766.1, 206 aa)
  a CDP-1,2-diacyl-sn-glycerol + sn-glycerol 3-phosphate = a 1,2-diacyl-sn-glycero-3-phospho-(1'-sn-glycero-3'-phosphate) + CMP + H(+)
- PgpA, Phosphatidylglycerophosphatase A (COG1267; EC 3.1.3.27): Mal4_RS00805 (WP_231746851.1, 155 aa)
  a 1,2-diacyl-sn-glycero-3-phospho-(1'-sn-glycero-3'-phosphate) + H2O = a 1,2-diacyl-sn-glycero-3-phospho-(1'-sn-glycerol) + phosphate
- PgpB, Membrane-associated phospholipid phosphatase (COG0671; EC 3.1.3.27): Mal4_RS08775 (WP_197444244.1, 286 aa)
  a 1,2-diacyl-sn-glycero-3-phospho-(1'-sn-glycero-3'-phosphate) + H2O = a 1,2-diacyl-sn-glycero-3-phospho-(1'-sn-glycerol) + phosphate
Not found in this genome: PlsB (COG2937), CdsA (COG0575)
